Organism: Marinobacter profundi. Proteins placed by automatic annotation (unreviewed entries).

Sub-pathway: pyridoxine 5'-phosphate from D-erythrose 4-phosphate
Step 2 of 5: 4-phosphoerythronate dehydrogenase (EC 1.1.1.290). Genes: pdxB (CLH61_04375, A0A2G1UPC4)
  4-phospho-D-erythronate + NAD(+) = (R)-3-hydroxy-2-oxo-4-phosphooxybutanoate + NADH + H(+) [RHEA:18829]
Step 3 of 5: phosphoserine transaminase (EC 2.6.1.52). Genes: serC (CLH61_06775, A0A2G1UMW3)
  O-phospho-L-serine + 2-oxoglutarate = 3-phosphooxypyruvate + L-glutamate [RHEA:14329]
  4-(phosphooxy)-L-threonine + 2-oxoglutarate = (R)-3-hydroxy-2-oxo-4-phosphooxybutanoate + L-glutamate [RHEA:16573]
Step 3 of 5: phosphoserine transaminase (EC 2.6.1.52). Genes: serC (CLH61_01630, A0A2G1UQI3)
  4-(phosphooxy)-L-threonine + 2-oxoglutarate = (R)-3-hydroxy-2-oxo-4-phosphooxybutanoate + L-glutamate [RHEA:16573]
  O-phospho-L-serine + 2-oxoglutarate = 3-phosphooxypyruvate + L-glutamate [RHEA:14329]
Step 4 of 5: 4-hydroxythreonine-4-phosphate dehydrogenase (EC 1.1.1.262). Genes: pdxA (CLH61_14635, A0A2G1UI24)
  4-(phosphooxy)-L-threonine + NAD(+) = 3-amino-2-oxopropyl phosphate + CO2 + NADH [RHEA:32275]
Step 5 of 5: pyridoxine 5'-phosphate synthase (EC 2.6.99.2). Genes: pdxJ (CLH61_11050, A0A2G1UK78)
  3-amino-2-oxopropyl phosphate + 1-deoxy-D-xylulose 5-phosphate = pyridoxine 5'-phosphate + phosphate + 2 H2O + H(+) [RHEA:15265]

Pathway: pyridoxine 5'-phosphate biosynthesis (cofactor biosynthesis) in Marinobacter profundi.
